Methylglyoxal degradation in Diaporthe ampelina

Class: Secondary metabolite metabolism. Proteins placed by automatic annotation (unreviewed entries).

Sub-pathway: (R)-lactate from methylglyoxal
Step 1 of 2: lactoylglutathione lyase (EC 4.4.1.5). Genes: UCDDA912_g06621 (A0A0G2HE67)
  (R)-S-lactoylglutathione = methylglyoxal + glutathione [RHEA:19069]
Step 2 of 2: hydroxyacylglutathione hydrolase (EC 3.1.2.6). Genes: UCDDA912_g03311 (A0A0G2FRB1)
  an S-(2-hydroxyacyl)glutathione + H2O = a 2-hydroxy carboxylate + glutathione + H(+) [RHEA:21864]
